# Vitamin B6 metabolism - Leishmania donovani
KEGG pathway ldo00750
Organism: Leishmania donovani (Eukaryotes > Protists > Euglenozoa > Kinetoplasts)
The steps and any description are KEGG's general ones. This genome's genes are matched to them by orthology.
Class: Metabolism > Metabolism of cofactors and vitamins

Reactions:
O-Phospho-4-hydroxy-L-threonine => 4-Hydroxy-L-threonine. O-Phospho-4-hydroxy-L-threonine + H2O <=> 4-Hydroxy-L-threonine + Orthophosphate (R05086, EC 4.2.3.1). Catalysed by threonine synthase: LDBPK_140350.
Pyridoxal => Pyridoxal phosphate. ATP + Pyridoxal <=> ADP + Pyridoxal phosphate (R00174, EC 2.7.1.35). Catalysed by pyridoxine kinase: LDBPK_301310.
Pyridoxine => Pyridoxine phosphate. ATP + Pyridoxine <=> ADP + Pyridoxine phosphate (R01909, EC 2.7.1.35). Catalysed by pyridoxine kinase: LDBPK_301310.
Pyridoxamine => Pyridoxamine phosphate. ATP + Pyridoxamine <=> ADP + Pyridoxamine phosphate (R02493, EC 2.7.1.35). Catalysed by pyridoxine kinase: LDBPK_301310.
